Purine metabolism - Pectobacterium parvum
KEGG pathway ppav00230
Organism: Pectobacterium parvum (Prokaryotes > Bacteria > Enterobacteria > Pectobacterium)
The steps and any description are KEGG's general ones. This genome's genes are matched to them by orthology.
Class: Metabolism > Nucleotide metabolism

[De novo purine biosynthesis, PRPP + glutamine => IMP (module M00048, complete in this genome)]
1. 5-Phospho-alpha-D-ribose 1-diphosphate + L-Glutamine => 5-Phosphoribosylamine. 5-Phosphoribosylamine + Diphosphate + L-Glutamate <=> L-Glutamine + 5-Phospho-alpha-D-ribose 1-diphosphate + H2O (R01072, EC 2.4.2.14). Catalysed by amidophosphoribosyltransferase: purF (LOZ86_07590).
2. 5-Phosphoribosylamine => 5'-Phosphoribosylglycinamide. ATP + 5-Phosphoribosylamine + Glycine <=> ADP + Orthophosphate + 5'-Phosphoribosylglycinamide (R04144, EC 6.3.4.13). Catalysed by phosphoribosylamine---glycine ligase: LOZ86_09875, purD (LOZ86_02075).
3. 5'-Phosphoribosylglycinamide => 5'-Phosphoribosyl-N-formylglycinamide. 10-Formyltetrahydrofolate + 5'-Phosphoribosylglycinamide <=> Tetrahydrofolate + 5'-Phosphoribosyl-N-formylglycinamide (R04325, EC 2.1.2.2). Catalysed by phosphoribosylglycinamide formyltransferase 1: purN (LOZ86_06265), purN (LOZ86_02535). Alternatively: Formate + ATP + 5'-Phosphoribosylglycinamide <=> ADP + Orthophosphate + 5'-Phosphoribosyl-N-formylglycinamide (R06974, EC 6.3.1.21). Catalysed by phosphoribosylglycinamide formyltransferase 2: purT (LOZ86_09450).
4. 5'-Phosphoribosyl-N-formylglycinamide => 2-(Formamido)-N1-(5'-phosphoribosyl)acetamidine. ATP + 5'-Phosphoribosyl-N-formylglycinamide + L-Glutamine + H2O <=> ADP + Orthophosphate + 2-(Formamido)-N1-(5'-phosphoribosyl)acetamidine + L-Glutamate (R04463, EC 6.3.5.3). Catalysed by phosphoribosylformylglycinamidine synthase: purL (LOZ86_06170).
5. 2-(Formamido)-N1-(5'-phosphoribosyl)acetamidine => Aminoimidazole ribotide. ATP + 2-(Formamido)-N1-(5'-phosphoribosyl)acetamidine <=> ADP + Orthophosphate + Aminoimidazole ribotide (R04208, EC 6.3.3.1). Catalysed by phosphoribosylformylglycinamidine cyclo-ligase: purM (LOZ86_06270).
6. Aminoimidazole ribotide => 5-Carboxyamino-1-(5-phospho-D-ribosyl)imidazole. ATP + Aminoimidazole ribotide + HCO3- <=> ADP + Orthophosphate + 5-Carboxyamino-1-(5-phospho-D-ribosyl)imidazole (R07404, EC 6.3.4.18). Catalysed by 5-(carboxyamino)imidazole ribonucleotide synthase: purK (LOZ86_14720).
7. 5-Carboxyamino-1-(5-phospho-D-ribosyl)imidazole <=> 1-(5-Phospho-D-ribosyl)-5-amino-4-imidazolecarboxylate (R07405, EC 5.4.99.18). Catalysed by 5-(carboxyamino)imidazole ribonucleotide mutase: purE (LOZ86_14715).
8. 1-(5-Phospho-D-ribosyl)-5-amino-4-imidazolecarboxylate <=> 1-(5'-Phosphoribosyl)-5-amino-4-(N-succinocarboxamide)-imidazole. ATP + 1-(5-Phospho-D-ribosyl)-5-amino-4-imidazolecarboxylate + L-Aspartate <=> ADP + Orthophosphate + 1-(5'-Phosphoribosyl)-5-amino-4-(N-succinocarboxamide)-imidazole (R04591, EC 6.3.2.6). Catalysed by phosphoribosylaminoimidazole-succinocarboxamide synthase: LOZ86_06330.
9. 1-(5'-Phosphoribosyl)-5-amino-4-(N-succinocarboxamide)-imidazole <=> 1-(5'-Phosphoribosyl)-5-amino-4-imidazolecarboxamide. 1-(5'-Phosphoribosyl)-5-amino-4-(N-succinocarboxamide)-imidazole <=> Fumarate + 1-(5'-Phosphoribosyl)-5-amino-4-imidazolecarboxamide (R04559, EC 4.3.2.2). Catalysed by adenylosuccinate lyase: purB (LOZ86_10490), purB (LOZ86_02335).
10. 1-(5'-Phosphoribosyl)-5-amino-4-imidazolecarboxamide => 1-(5'-Phosphoribosyl)-5-formamido-4-imidazolecarboxamide. 10-Formyltetrahydrofolate + 1-(5'-Phosphoribosyl)-5-amino-4-imidazolecarboxamide <=> Tetrahydrofolate + 1-(5'-Phosphoribosyl)-5-formamido-4-imidazolecarboxamide (R04560, EC 2.1.2.3). Catalysed by phosphoribosylaminoimidazolecarboxamide formyltransferase / IMP cyclohydrolase: purH (LOZ86_02080).
11. 1-(5'-Phosphoribosyl)-5-formamido-4-imidazolecarboxamide <=> IMP. IMP + H2O <=> 1-(5'-Phosphoribosyl)-5-formamido-4-imidazolecarboxamide (R01127, EC 3.5.4.10). Catalysed by phosphoribosylaminoimidazolecarboxamide formyltransferase / IMP cyclohydrolase: purH.

[Guanine ribonucleotide biosynthesis, IMP => GDP,GTP (module M00050, complete in this genome)]
1. IMP => Xanthosine 5'-phosphate. IMP + NAD+ + H2O <=> Xanthosine 5'-phosphate + NADH + H+ (R01130, EC 1.1.1.205). Catalysed by IMP dehydrogenase: guaB (LOZ86_15030).
2. Xanthosine 5'-phosphate => GMP. ATP + Xanthosine 5'-phosphate + Ammonia <=> AMP + Diphosphate + GMP (R01230, EC 6.3.5.2). Catalysed by GMP synthase (glutamine-hydrolysing): LOZ86_07885, guaA (LOZ86_15025). Alternatively: ATP + Xanthosine 5'-phosphate + L-Glutamine + H2O <=> AMP + Diphosphate + GMP + L-Glutamate (R01231, EC 6.3.5.2). Catalysed by GMP synthase (glutamine-hydrolysing): LOZ86_07885, guaA.
3. GMP <=> GDP. ATP + GMP <=> ADP + GDP (R00332, EC 2.7.4.8). Catalysed by guanylate kinase: gmk (LOZ86_00925).
4. GDP <=> GTP. ATP + GDP <=> ADP + GTP (R00330, EC 2.7.4.6). Catalysed by nucleoside-diphosphate kinase: ndk (LOZ86_15105).

[Adenine ribonucleotide biosynthesis, IMP => ADP,ATP (module M00049, complete in this genome)]
1. IMP => N6-(1,2-Dicarboxyethyl)-AMP. GTP + IMP + L-Aspartate <=> GDP + Orthophosphate + N6-(1,2-Dicarboxyethyl)-AMP (R01135, EC 6.3.4.4). Catalysed by adenylosuccinate synthase: LOZ86_18785.
2. N6-(1,2-Dicarboxyethyl)-AMP => AMP. N6-(1,2-Dicarboxyethyl)-AMP <=> Fumarate + AMP (R01083, EC 4.3.2.2). Catalysed by adenylosuccinate lyase: purB.
3. AMP <=> ADP. ATP + AMP <=> 2 ADP (R00127, EC 2.7.4.3). Catalysed by adenylate kinase: adk (LOZ86_15425).
4. ADP <=> ATP. ATP + NDP <=> ADP + Nucleoside triphosphate (R00331, EC 2.7.4.6). Catalysed by nucleoside-diphosphate kinase: ndk.

[Deoxyribonucleotide biosynthesis, ADP/GDP/CDP/UDP => dATP/dGTP/dCTP/dUTP (module M00053, complete in this genome)]
1. ADP => dADP. dADP + Thioredoxin disulfide + H2O <=> Thioredoxin + ADP (R02017, EC 1.17.4.1). Catalysed by ribonucleoside-diphosphate reductase alpha chain: nrdE (LOZ86_05750), nrdA (LOZ86_15310); ribonucleoside-diphosphate reductase beta chain: nrdF (LOZ86_05745), nrdB (LOZ86_15315).
2. dADP <=> dATP. ATP + dADP <=> ADP + dATP (R01137, EC 2.7.4.6). Catalysed by nucleoside-diphosphate kinase: ndk.
3. New starting compound: GDP => dGDP. dGDP + Thioredoxin disulfide + H2O <=> GDP + Thioredoxin (R02019, EC 1.17.4.1). Catalysed by ribonucleoside-diphosphate reductase alpha chain: nrdE, nrdA; ribonucleoside-diphosphate reductase beta chain: nrdF, nrdB.
4. dGDP <=> dGTP. ATP + dGDP <=> ADP + dGTP (R01857, EC 2.7.4.6). Catalysed by nucleoside-diphosphate kinase: ndk.
5. New starting compound: CDP => dCDP. dCDP + Thioredoxin disulfide + H2O <=> Thioredoxin + CDP (R02024, EC 1.17.4.1). Catalysed by ribonucleoside-diphosphate reductase alpha chain: nrdE, nrdA; ribonucleoside-diphosphate reductase beta chain: nrdF, nrdB.
6. dCDP => dCTP. ATP + dCDP <=> ADP + dCTP (R02326, EC 2.7.4.6). Catalysed by nucleoside-diphosphate kinase: ndk.
7. New starting compound: UDP => dUDP. dUDP + Thioredoxin disulfide + H2O <=> Thioredoxin + UDP (R02018, EC 1.17.4.1). Catalysed by ribonucleoside-diphosphate reductase alpha chain: nrdE, nrdA; ribonucleoside-diphosphate reductase beta chain: nrdF, nrdB.
8. dUDP => dUTP. ATP + dUDP <=> ADP + dUTP (R02331, EC 2.7.4.6). Catalysed by nucleoside-diphosphate kinase: ndk.

[Adenine ribonucleotide degradation, AMP => Urate (module M00958, partly present)]
1. AMP => IMP. Reaction R00181. No gene is listed for this step.
2. IMP => Inosine. IMP + H2O <=> Inosine + Orthophosphate (R01126, EC 3.1.3.5, 3.1.3.-). Catalysed by 5'-nucleotidase: LOZ86_15020; 5'-nucleotidase / UDP-sugar diphosphatase: ushA (LOZ86_15410); GMP/IMP 5'-nucleotidase: yrfG (LOZ86_02865).
3. From the substrate of step 1: AMP => Adenosine. AMP + H2O <=> Adenosine + Orthophosphate (R00183, EC 3.1.3.5). Catalysed by 5'-nucleotidase: LOZ86_15020; 5'-nucleotidase / UDP-sugar diphosphatase: ushA.
4. Adenosine => Inosine. Adenosine + H2O <=> Inosine + Ammonia (R01560, EC 3.5.4.4). Catalysed by adenosine deaminase: add (LOZ86_10840); purine-nucleoside/S-methyl-5'-thioadenosine phosphorylase / adenosine deaminase: pgeF (LOZ86_16340).
5. Inosine <=> Hypoxanthine. Inosine + Orthophosphate <=> Hypoxanthine + alpha-D-Ribose 1-phosphate (R01863, EC 2.4.2.1). Catalysed by purine-nucleoside phosphorylase: deoD (LOZ86_03955); purine-nucleoside/S-methyl-5'-thioadenosine phosphorylase / adenosine deaminase: pgeF; purine/pyrimidine-nucleoside phosphorylase: ppnP (LOZ86_15840).
6. Hypoxanthine => Xanthine. Reaction R01768 or R01769. No gene is listed for this step.
7. Xanthine => Urate. Reaction R02103 or R02107. No gene is listed for this step.

[Guanine ribonucleotide degradation, GMP => Urate (module M00959, partly present)]
1. GMP => Guanosine. GMP + H2O <=> Guanosine + Orthophosphate (R01227, EC 3.1.3.5, 3.1.3.-). Catalysed by 5'-nucleotidase: LOZ86_15020; 5'-nucleotidase / UDP-sugar diphosphatase: ushA; GMP/IMP 5'-nucleotidase: yrfG.
2. Guanosine <=> Guanine. Guanosine + Orthophosphate <=> Guanine + alpha-D-Ribose 1-phosphate (R02147, EC 2.4.2.1). Catalysed by purine-nucleoside phosphorylase: deoD; purine-nucleoside/S-methyl-5'-thioadenosine phosphorylase / adenosine deaminase: pgeF; purine/pyrimidine-nucleoside phosphorylase: ppnP.
3. Guanine => Xanthine. Reaction R01676. No gene is listed for this step.
4. Xanthine => Urate. Reaction R02103 or R02107. No gene is listed for this step.

[Further reactions]
* (S)-Allantoin <=> Allantoate. (S)-Allantoin + H2O <=> Allantoate (R02425, EC 3.5.2.5). Catalysed by allantoinase: puuE (LOZ86_04210).
* D-Ribose 5-phosphate => 5-Phospho-alpha-D-ribose 1-diphosphate. ATP + D-Ribose 5-phosphate <=> AMP + 5-Phospho-alpha-D-ribose 1-diphosphate (R01049, EC 2.7.6.1). Catalysed by ribose-phosphate pyrophosphokinase: prs (LOZ86_09930).
* 1-(5'-Phosphoribosyl)-5-amino-4-imidazolecarboxamide <=> 5-Amino-4-imidazolecarboxyamide. 1-(5'-Phosphoribosyl)-5-amino-4-imidazolecarboxamide + Diphosphate <=> 5-Amino-4-imidazolecarboxyamide + 5-Phospho-alpha-D-ribose 1-diphosphate (R04378, EC 2.4.2.7). Catalysed by adenine phosphoribosyltransferase: apt (LOZ86_15450).
* AMP => Adenine. AMP + H2O <=> Adenine + D-Ribose 5-phosphate (R00182, EC 3.2.2.4). Catalysed by AMP nucleosidase: LOZ86_14120; pyrimidine/purine-5'-nucleotide nucleosidase: ppnN (LOZ86_16970).
* Hypoxanthine => IMP. IMP + Diphosphate <=> Hypoxanthine + 5-Phospho-alpha-D-ribose 1-diphosphate (R01132, EC 2.4.2.8). Catalysed by hypoxanthine phosphoribosyltransferase: hpt (LOZ86_05795).
* Adenine <=> Deoxyadenosine. Deoxyadenosine + Orthophosphate <=> Adenine + 2-Deoxy-D-ribose 1-phosphate (R02557, EC 2.4.2.1). Catalysed by purine-nucleoside phosphorylase: deoD.
* dAMP <=> dADP. ATP + dAMP <=> ADP + dADP (R01547, EC 2.7.4.3). Catalysed by adenylate kinase: adk.
* dAMP <=> Deoxyadenosine. dAMP + H2O <=> Deoxyadenosine + Orthophosphate (R02088, EC 3.1.3.5, 3.1.3.89). Catalysed by 5'-nucleotidase: LOZ86_15020; 5'-deoxynucleotidase: yfbR (LOZ86_07680); 5'-nucleotidase / UDP-sugar diphosphatase: ushA.
* Deoxyadenosine => Deoxyinosine. Deoxyadenosine + H2O <=> Deoxyinosine + Ammonia (R02556, EC 3.5.4.4). Catalysed by adenosine deaminase: add.
* Deoxyinosine <=> Hypoxanthine. Deoxyinosine + Orthophosphate <=> Hypoxanthine + 2-Deoxy-D-ribose 1-phosphate (R02748, EC 2.4.2.1). Catalysed by purine-nucleoside phosphorylase: deoD.
* AMP <=> Adenine. AMP + Diphosphate <=> Adenine + 5-Phospho-alpha-D-ribose 1-diphosphate (R00190, EC 2.4.2.7). Catalysed by adenine phosphoribosyltransferase: apt.
* Adenosine <=> Adenine. Adenosine + Orthophosphate <=> Adenine + alpha-D-Ribose 1-phosphate (R01561, EC 2.4.2.1). Catalysed by purine-nucleoside phosphorylase: deoD; purine-nucleoside/S-methyl-5'-thioadenosine phosphorylase / adenosine deaminase: pgeF; purine/pyrimidine-nucleoside phosphorylase: ppnP.
* Xanthine => Xanthosine 5'-phosphate. Xanthosine 5'-phosphate + Diphosphate <=> Xanthine + 5-Phospho-alpha-D-ribose 1-diphosphate (R02142, EC 2.4.2.22, 2.4.2.8). Catalysed by hypoxanthine phosphoribosyltransferase: hpt; xanthine phosphoribosyltransferase: gpt (LOZ86_16055).
* Xanthosine 5'-phosphate => Xanthosine. Xanthosine 5'-phosphate + H2O <=> Xanthosine + Orthophosphate (R02719, EC 3.1.3.5). Catalysed by 5'-nucleotidase: LOZ86_15020; 5'-nucleotidase / UDP-sugar diphosphatase: ushA.
* Xanthosine <=> Xanthine. Xanthosine + Orthophosphate <=> Xanthine + alpha-D-Ribose 1-phosphate (R02297, EC 2.4.2.1). Catalysed by purine-nucleoside phosphorylase: deoD; purine/pyrimidine-nucleoside phosphorylase: ppnP.
* (S)-Allantoin <=> (R)(-)-Allantoin (R03925, EC 5.1.99.3). Catalysed by allantoin racemase: LOZ86_04205.
* Allantoate => (S)-Ureidoglycine. Allantoate + H2O <=> (S)-Ureidoglycine + Ammonia + CO2 (R02423, EC 3.5.3.9). Catalysed by allantoate deiminase: hpxK (LOZ86_16140).
* Oxalureate => Oxamate + Carbamoyl phosphate. Carbamoyl phosphate + Oxamate <=> Orthophosphate + Oxalureate (R02937, EC 2.1.3.5). Catalysed by oxamate carbamoyltransferase: LOZ86_16185.
* Oxamate => Oxalate + Ammonia. Oxamate + H2O <=> Oxalate + Ammonia (R11617, EC 3.5.1.126). Catalysed by oxamate amidohydrolase: LOZ86_16175.
* (S)-Ureidoglycine => Glycine + Oxalureate. (S)-Ureidoglycine + Glyoxylate <=> Glycine + Oxalureate (R10908, EC 2.6.1.112). Catalysed by (S)-ureidoglycine---glyoxylate transaminase: LOZ86_16145.
* P1,P4-Bis(5'-adenosyl)tetraphosphate => ADP. P1,P4-Bis(5'-adenosyl)tetraphosphate + H2O <=> 2 ADP (R00125, EC 3.6.1.41). Catalysed by bis(5'-nucleosyl)-tetraphosphatase (symmetrical): apaH (LOZ86_18340).
* ATP => AMP. ATP + H2O <=> AMP + Diphosphate (R00087, EC 3.6.1.9). Catalysed by nucleoside triphosphate diphosphatase: mazG (LOZ86_04930).
* ATP => 3',5'-Cyclic AMP. ATP <=> 3',5'-Cyclic AMP + Diphosphate (R00089, EC 4.6.1.1). Catalysed by adenylate cyclase, class 1: LOZ86_02390; adenylate cyclase, class 2: cyaB (LOZ86_08520).
* 3',5'-Cyclic AMP => AMP. 3',5'-Cyclic AMP + H2O <=> AMP (R00191, EC 3.1.4.53). Catalysed by 3',5'-cyclic-AMP phosphodiesterase: cpdA (LOZ86_20230), LOZ86_20825.
* ATP => dATP. ATP + Formate <=> dATP + CO2 + H2O (R11634, EC 1.1.98.6). Catalysed by ribonucleoside-triphosphate reductase (formate): nrdD (LOZ86_19855).
* GMP => IMP. IMP + Ammonia + NADP+ <=> GMP + NADPH + H+ (R01134, EC 1.7.1.7). Catalysed by GMP reductase: LOZ86_18045.
* Guanine => GMP. GMP + Diphosphate <=> Guanine + 5-Phospho-alpha-D-ribose 1-diphosphate (R01229, EC 2.4.2.22, 2.4.2.8). Catalysed by hypoxanthine phosphoribosyltransferase: hpt; xanthine phosphoribosyltransferase: gpt.
* dGTP => dGMP. dGTP + H2O <=> dGMP + Diphosphate (R01855, EC 3.6.1.-). Catalysed by XTP/dITP diphosphohydrolase: rdgB (LOZ86_04555).
* dGMP <=> Deoxyguanosine. dGMP + H2O <=> Deoxyguanosine + Orthophosphate (R01968, EC 3.1.3.5, 3.1.3.89). Catalysed by 5'-nucleotidase: LOZ86_15020; 5'-deoxynucleotidase: yfbR; 5'-nucleotidase / UDP-sugar diphosphatase: ushA.
* dGMP <=> dGDP. ATP + dGMP <=> ADP + dGDP (R02090, EC 2.7.4.8). Catalysed by guanylate kinase: gmk.
* N6-Succino-2-amino-2'-deoxyadenylate => dZMP. N6-Succino-2-amino-2'-deoxyadenylate <=> dZMP + Fumarate (R12851, EC 4.3.2.2). Catalysed by adenylosuccinate lyase: purB.
* dZMP => dZDP. dZMP + ATP <=> dZDP + ADP (R12852, EC 2.7.4.8). Catalysed by guanylate kinase: gmk.
* dZDP => dZTP. dZDP + ATP <=> dZTP + ADP (R12853, EC 2.7.4.6). Catalysed by nucleoside-diphosphate kinase: ndk.
* Deoxyguanosine <=> Guanine. Deoxyguanosine + Orthophosphate <=> Guanine + 2-Deoxy-D-ribose 1-phosphate (R01969, EC 2.4.2.1). Catalysed by purine-nucleoside phosphorylase: deoD.
* dGTP => Deoxyguanosine. dGTP + H2O <=> Deoxyguanosine + Triphosphate (R01856, EC 3.1.5.1). Catalysed by dGTPase: dgt (LOZ86_05920).
* GTP => GMP. GTP + H2O <=> GMP + Diphosphate (R00426, EC 3.6.1.9). Catalysed by nucleoside triphosphate diphosphatase: mazG.
* GTP => Guanosine 3'-diphosphate 5'-triphosphate. ATP + GTP <=> AMP + Guanosine 3'-diphosphate 5'-triphosphate (R00429, EC 2.7.6.5). Catalysed by GTP pyrophosphokinase: relA (LOZ86_04925); GTP diphosphokinase / guanosine-3',5'-bis(diphosphate) 3'-diphosphatase: spoT (LOZ86_00915).
* Guanosine 3'-diphosphate 5'-triphosphate <=> Guanosine 3',5'-bis(diphosphate). Guanosine 3'-diphosphate 5'-triphosphate + H2O <=> Guanosine 3',5'-bis(diphosphate) + Orthophosphate (R03409, EC 3.6.1.11, 3.6.1.40). Catalysed by exopolyphosphatase / guanosine-5'-triphosphate,3'-diphosphate pyrophosphatase: ppx (LOZ86_14770), ppx (LOZ86_02230).
* Guanosine 3',5'-bis(diphosphate) <=> GDP. Guanosine 3',5'-bis(diphosphate) + H2O <=> GDP + Diphosphate (R00336, EC 3.1.7.2). Catalysed by GTP diphosphokinase / guanosine-3',5'-bis(diphosphate) 3'-diphosphatase: spoT.
* GTP => 3',5'-Cyclic GMP. GTP <=> 3',5'-Cyclic GMP + Diphosphate (R00434, EC 4.6.1.1). Catalysed by adenylate cyclase, class 1: LOZ86_02390; adenylate cyclase, class 2: cyaB.
* GTP => dGTP. GTP + Formate <=> dGTP + CO2 + H2O (R11633, EC 1.1.98.6). Catalysed by ribonucleoside-triphosphate reductase (formate): nrdD.
* ITP => IDP. ITP + H2O <=> IDP + Orthophosphate (R00719, EC 3.6.1.73). Catalysed by inosine/xanthosine triphosphatase: yjjX (LOZ86_18555), LOZ86_02520.
* IDP <=> ITP. ATP + IDP <=> ADP + ITP (R00722, EC 2.7.4.6). Catalysed by nucleoside-diphosphate kinase: ndk.
* ITP => IMP. ITP + H2O <=> IMP + Diphosphate (R00720, EC 3.6.1.66). Catalysed by XTP/dITP diphosphohydrolase: rdgB; nucleoside triphosphate diphosphatase: mazG.
* ADP-ribose => D-Ribose 5-phosphate. ADP-ribose + H2O <=> AMP + D-Ribose 5-phosphate (R01054, EC 3.6.1.13, 3.6.1.-). Catalysed by ADP-ribose diphosphatase: nudF (LOZ86_20240); ADP compounds hydrolase: nudE (LOZ86_02875).
* alpha-D-Ribose 1-phosphate <=> D-Ribose 5-phosphate (R01057, EC 5.4.2.2, 5.4.2.7). Catalysed by phosphoglucomutase: pgm (LOZ86_06635); phosphopentomutase: deoB (LOZ86_03950).
* XTP => Xanthosine 5'-phosphate. XTP + H2O <=> Xanthosine 5'-phosphate + Diphosphate (R02720, EC 3.6.1.66). Catalysed by XTP/dITP diphosphohydrolase: rdgB.
* dIDP <=> dITP. ATP + dIDP <=> ADP + dITP (R03530, EC 2.7.4.6). Catalysed by nucleoside-diphosphate kinase: ndk.
* dITP => 2'-Deoxyinosine 5'-phosphate. dITP + H2O <=> 2'-Deoxyinosine 5'-phosphate + Diphosphate (R03531, EC 3.6.1.66). Catalysed by XTP/dITP diphosphohydrolase: rdgB.
* 2',3'-Cyclic AMP => 3'-AMP. 2',3'-Cyclic AMP + H2O <=> 3'-AMP (R03537, EC 3.1.4.16). Catalysed by 2',3'-cyclic-nucleotide 2'-phosphodiesterase / 3'-nucleotidase: LOZ86_04760, LOZ86_01015.
* 3'-AMP => Adenosine. 3'-AMP + H2O <=> Adenosine + Orthophosphate (R01562, EC 3.1.3.6). Catalysed by 2',3'-cyclic-nucleotide 2'-phosphodiesterase / 3'-nucleotidase: LOZ86_04760, LOZ86_01015.
* 2',3'-Cyclic GMP => Guanosine 3'-phosphate. 2',3'-Cyclic GMP + H2O <=> Guanosine 3'-phosphate (R05135, EC 3.1.4.16). Catalysed by 2',3'-cyclic-nucleotide 2'-phosphodiesterase / 3'-nucleotidase: LOZ86_04760, LOZ86_01015.
* Guanosine 3'-phosphate => Guanosine. Guanosine 3'-phosphate + H2O <=> Guanosine + Orthophosphate (R02148, EC 3.1.3.6). Catalysed by 2',3'-cyclic-nucleotide 2'-phosphodiesterase / 3'-nucleotidase: LOZ86_04760, LOZ86_01015.
* Sulfate => Adenylyl sulfate. ATP + Sulfate <=> Diphosphate + Adenylyl sulfate (R00529, EC 2.7.7.4). Catalysed by sulfate adenylyltransferase subunit 1: cysN (LOZ86_05585); sulfate adenylyltransferase subunit 2: cysD (LOZ86_05580).
* Adenylyl sulfate => 3'-Phosphoadenylyl sulfate. ATP + Adenylyl sulfate <=> ADP + 3'-Phosphoadenylyl sulfate (R00509, EC 2.7.1.25). Catalysed by adenylylsulfate kinase: cysC (LOZ86_05590).

[Modules complete in this genome]
* De novo purine biosynthesis, PRPP + glutamine => IMP (M00048)
* Adenine ribonucleotide biosynthesis, IMP => ADP,ATP (M00049)
* Guanine ribonucleotide biosynthesis, IMP => GDP,GTP (M00050)
* Deoxyribonucleotide biosynthesis, ADP/GDP/CDP/UDP => dATP/dGTP/dCTP/dUTP (M00053)
* PRPP biosynthesis, ribose-5P => PRPP (M00005)
